Biotin metabolism in Methylobacterium extorquens (strain ATCC 14718 / DSM 1338 / AM1)
Subsystem of Path2Models BMID000000140508, a genome-scale metabolic model of Methylobacterium extorquens (strain ATCC 14718 / DSM 1338 / AM1). It holds 16 reactions and 20 genes.
The model assigns no subsystems; reactions are grouped by the KEGG pathway of their KEGG reaction, so a group may be only a fragment of its pathway. Arrows are two-way because the pipeline did not curate directions.

1. Biotinyl-5'-AMP:apo-[carboxylase] ligase (AMP-forming) (MNXR48741_i), EC 6.3.4.10, 6.3.4.11, 6.3.4.15, 6.3.4.9
   H(+) + AMP + Holo-[carboxylase] ⇌ biotinyl-5'-AMP + Apo-[carboxylase]  (intracellular)
   Genes: Mex_1p0841

2. biotin:CoA ligase (AMP-forming) (MNXR934_i), EC 6.2.1.11, 6.3.4.10, 6.3.4.11, 6.3.4.15, 6.3.4.9
   H(+) + ATP + biotin ⇌ diphosphate(3-) + biotinyl-5'-AMP  (intracellular)
   Genes: Mex_1p0841

3. 6-Carboxyhyxanoate:CoA ligase (AMP-forming) (MNXR1141_i), EC 6.2.1.14
   diphosphate(3-) + AMP + pimeloyl-CoA(5-) ⇌ CoA + pimelate(2-) + ATP  (intracellular)
   Genes: MetaCyc_GBY6_607_MONOMER

4. dethiobiotin:sulfur sulfurtransferase (MNXR59220_i), EC 2.8.1.6
   2 H(+) + dethiobiotin(1-) + 2 S-adenosyl-L-methionine + 2 e(-) + a sulfur acceptor ⇌ biotin + 2 5'-deoxyadenosine + 2 L-methionine zwitterion  (intracellular)
   Genes: Mex_1p4394

5. 7,8-Diaminononanoate:carbon-dioxide cyclo-ligase (MNXR1455_i), EC 6.3.3.3
   3 H(+) + dethiobiotin(1-) + ADP + phosphate ⇌ 7,8-diaminononanoate cation + CO(2) + ATP  (intracellular)
   Genes: Mex_1p2335 or MetaCyc_GBY6_2202_MONOMER

6. 6-Carboxyhexanoyl-CoA:L-alanine C-carboxyhexanoyltransferase (decarboxylating) (MNXR733_i), EC 2.3.1.47
   H(+) + L-alanine zwitterion + pimeloyl-CoA(5-) ⇌ 8-amino-7-oxononanoic acid zwitterion + CoA + CO(2)  (intracellular)
   Genes: Mex_1p0624 or MetaCyc_GBY6_607_MONOMER or MetaCyc_GBY6_1743_MONOMER

7. S-Adenosyl-L-methionine:8-amino-7-oxononanoate aminotransferase (MNXR700_i), EC 2.6.1.62
   8-amino-7-oxononanoic acid zwitterion + S-adenosyl-L-methionine ⇌ 7,8-diaminononanoate cation + S-adenosyl-4-methylthio-2-oxobutanoate  (intracellular)
   Genes: Mex_1p0619 or MetaCyc_GBY6_602_MONOMER

8. RXN-11484.c (MNXR61376_i), EC 2.3.1.47
   8-amino-7-oxononanoic acid zwitterion + CO(2) + holo-[acyl-carrier protein] ⇌ Pimelyl-[acyl-carrier protein] + L-alanine zwitterion  (intracellular)
   Genes: Mex_1p0624

9. glutaryl-[acp]-methyl-ester:malonyl-[acyl-carrier protein] C-acyltransferase (decarboxylating) (MNXR61371_i), EC 2.3.1.179, 2.3.1.41
   CO(2) + holo-[acyl-carrier protein] + 3-Ketopimeloyl-[acp] methyl ester ⇌ carboxyacetyl-[acyl-carrier protein] + Glutaryl-[acp] methyl ester  (intracellular)
   Genes: Mex_1p0340 or Mex_1p0379 or Mex_1p4994 or Mex_1p4995

10. glutaryl-[acp]-methyl-ester:NADP+ oxidoreductase (MNXR61370_i), EC 1.3.1.10
   H(+) + NADPH + Enoylglutaryl-[acp] methyl ester ⇌ NADP(+) + Glutaryl-[acp] methyl ester  (intracellular)
   Genes: Mex_1p0342 or Mex_1p4689

11. 3-hydroxyglutaryl-[acp]-methyl-ester:NADP+ oxidoreductase (MNXR61368_i), EC 1.1.1.100
   H(+) + NADPH + 3-Ketoglutaryl-[acp] methyl ester ⇌ NADP(+) + 3-Hydroxyglutaryl-[acp] methyl ester  (intracellular)
   Genes: Mex_1p0182 or Mex_1p0377 or Mex_1p5043

12. 3-hydroxyglutaryl-[acp]-methyl-ester hydro-lyase (MNXR61369_i), EC 4.2.1.59
   H2O + Enoylglutaryl-[acp] methyl ester ⇌ 3-Hydroxyglutaryl-[acp] methyl ester  (intracellular)
   Genes: Mex_1p4996 or Mex_1p5124

13. 3-hydroxypimeloyl-[acp]-methyl-ester:NADP+ oxidoreductase (MNXR61372_i), EC 1.1.1.100
   H(+) + NADPH + 3-Ketopimeloyl-[acp] methyl ester ⇌ NADP(+) + 3-Hydroxypimeloyl-[acp] methyl ester  (intracellular)
   Genes: Mex_1p0182 or Mex_1p0377 or Mex_1p5043

14. 3-hydroxypimeloyl-[acp]-methyl-ester hydro-lyase (MNXR61373_i), EC 4.2.1.59
   H2O + Enoylpimeloyl-[acp] methyl ester ⇌ 3-Hydroxypimeloyl-[acp] methyl ester  (intracellular)
   Genes: Mex_1p4996 or Mex_1p5124

15. pimelyl-[acyl-carrier protein]-methyl-ester:NADP+ oxidoreductase (MNXR61374_i), EC 1.3.1.10
   H(+) + NADPH + Enoylpimeloyl-[acp] methyl ester ⇌ Pimelyl-[acyl-carrier protein] methyl ester + NADP(+)  (intracellular)
   Genes: Mex_1p0342 or Mex_1p4689

16. malonyl-[acyl-carrier protein]-methyl-ester:malonyl-[acyl-carrier protein] C-acyltransferase (MNXR61367_i), EC 2.3.1.179, 2.3.1.41
   CO(2) + holo-[acyl-carrier protein] + 3-Ketoglutaryl-[acp] methyl ester ⇌ carboxyacetyl-[acyl-carrier protein] + Malonyl-[acp] methyl ester  (intracellular)
   Genes: Mex_1p0340 or Mex_1p0379 or Mex_1p4994 or Mex_1p4995